5-phospho-alpha-D-ribose 1-diphosphate biosynthesis in Planosporangium flavigriseum

Class: Metabolic intermediate biosynthesis. Proteins placed by automatic annotation (unreviewed entries).

Sub-pathway: 5-phospho-alpha-D-ribose 1-diphosphate from D-ribose 5-phosphate (route I)
Step 1 of 1: ribose-phosphate diphosphokinase (EC 2.7.6.1). Genes: prsA_1 (Pfl04_06260, A0A8J3LFT3)
  D-ribose 5-phosphate + ATP = 5-phospho-alpha-D-ribose 1-diphosphate + AMP + H(+) [RHEA:15609]
